MapMan bin: Cell cycle organisation > mitosis and meiosis > sister chromatid separation > cohesin dissociation > separase (ESP1)
Species: Trifolium pratense
Database: MapMan bin assignment (PLAZA 5.0)
Identifier: 13.3.4.4.3
Parent bin: Cell cycle organisation > mitosis and meiosis > sister chromatid separation > cohesin dissociation

Genes assigned to this bin (1):
- TPR.G2149
